Fatty acid biosynthesis in Thermosynechococcus vestitus BP-1

Class: Lipid metabolism. Proteins placed by automatic annotation (unreviewed entries).

Member: 3-oxoacyl-[acyl-carrier-protein] reductase (EC 1.1.1.100). Genes: tlr1502 (Q8DIS9)
  a (3R)-hydroxyacyl-[ACP] + NADP(+) = a 3-oxoacyl-[ACP] + NADPH + H(+) [RHEA:17397]
Member: beta-ketoacyl-[acyl-carrier-protein] synthase I (EC 2.3.1.41); beta-ketoacyl-[acyl-carrier-protein] synthase II (EC 2.3.1.179). Genes: tll1871 (Q8DHS4)
  a fatty acyl-[ACP] + malonyl-[ACP] + H(+) = a 3-oxoacyl-[ACP] + holo-[ACP] + CO2 [RHEA:22836]
  (9Z)-hexadecenoyl-[ACP] + malonyl-[ACP] + H(+) = 3-oxo-(11Z)-octadecenoyl-[ACP] + holo-[ACP] + CO2 [RHEA:55040]
Other members. Genes: accB (Q8DJD2)
